LPS O-antigen biosynthesis in Klebsiella terrigena

Class: Bacterial outer membrane biogenesis. Proteins placed by automatic annotation (unreviewed entries).

Member: dTDP-4-dehydrorhamnose reductase (EC 1.1.1.133). Genes: rmlD (NCTC13038_03857, Q6U8B5)
  dTDP-beta-L-rhamnose + NADP(+) = dTDP-4-dehydro-beta-L-rhamnose + NADPH + H(+) [RHEA:21796]
Member: UDP-N-acetylglucosamine--undecaprenyl-phosphate N-acetylglucosaminephosphotransferase (EC 2.7.8.33). Genes: wecA (NCTC9997_05897, A0A1V2BEY4)
  di-trans,octa-cis-undecaprenyl phosphate + UDP-N-acetyl-alpha-D-glucosamine = N-acetyl-alpha-D-glucosaminyl-di-trans,octa-cis-undecaprenyl diphosphate + UMP [RHEA:28090]
